Clusters of the STRING functional association network
Organism: Zea mays

Mucopolysaccharide metabolic process, and Histidine catabolism: A0A1D6EAJ4, A0A1D6EHN5, A0A1D6H714, A0A1D6IKX6, A0A1D6M815
Mixed, incl. Protein WVD2-like 5/6, and UDP-xylosyltransferase activity: Pco073973a, LOC103642998, A0A1D6H8T8, LOC100381401, B4FG68_MAIZE
Mostly uncharacterized, incl. Mitochondrial glycoprotein, and Protein of unknown function DUF620: LOC100384527, A0A1D6F5F4, A0A1D6FAC8, A0A1D6GTK8, A0A1D6GTK9, A0A1D6GTL0, A0A1D6HAJ4, A0A1D6HBN4, A0A1D6J4P1, A0A1D6JFZ5, LOC107548105, Umc2185, A0A1D6LL93, A0A1D6LPD5, A0A1D6MLK3, A0A1D6N350, A0A1D6N637, A0A1D6NVU3, A0A1D6NVU4, A0A1D6NVU7, LOC103652847, A0A1D6Q3T7, A0A1D6QMC5, B4F8A0_MAIZE, B4FFC3_MAIZE, B4FMW8_MAIZE, B4FQD6_MAIZE, B4FTN5_MAIZE, B4FXL6_MAIZE, Cl34132_1b, B6STQ5_MAIZE, Cl19095_1(597), B6TJH8_MAIZE, B6TKL5_MAIZE, C0HHH5_MAIZE, K7TF45_MAIZE, K7UB79_MAIZE, K7V7C0_MAIZE, K7VCN3_MAIZE, K7VF17_MAIZE, K7VSG7_MAIZE
Mixed, incl. Mitochondrial glycoprotein, and Solute carrier family 35: LOC100384527, A0A1D6FAC8, A0A1D6GTK8, A0A1D6GTK9, A0A1D6GTL0, A0A1D6HBN4, A0A1D6JFZ5, A0A1D6LPD5, A0A1D6MLK3, A0A1D6N350, A0A1D6N637, A0A1D6NVU3, A0A1D6NVU4, A0A1D6NVU7, A0A1D6Q3T7, B4FFC3_MAIZE, B4FMW8_MAIZE, B4FTN5_MAIZE, B4FXL6_MAIZE, Cl34132_1b, B6STQ5_MAIZE, Cl19095_1(597), B6TJH8_MAIZE, B6TKL5_MAIZE, K7TF45_MAIZE, K7UB79_MAIZE, K7V7C0_MAIZE, K7VF17_MAIZE, K7VSG7_MAIZE
Mixed, incl. Short-chain carboxylesterase activity, and Putative S-adenosyl-L-methionine-dependent methyltransferase: LOC100384527, A0A1D6HBN4, A0A1D6N350, A0A1D6N637, A0A1D6NVU3, A0A1D6NVU4, A0A1D6NVU7, A0A1D6Q3T7, B4FFC3_MAIZE, B4FMW8_MAIZE, K7TF45_MAIZE, K7UB79_MAIZE, K7V7C0_MAIZE, K7VF17_MAIZE, K7VSG7_MAIZE
Mixed, incl. Short-chain carboxylesterase activity, and Protein EXORDIUM-like: LOC100384527, A0A1D6HBN4, A0A1D6N350, A0A1D6N637, A0A1D6NVU3, A0A1D6Q3T7, B4FFC3_MAIZE, K7UB79_MAIZE, K7V7C0_MAIZE, K7VSG7_MAIZE
Mixed, incl. Protein EXORDIUM-like, and Protein of unknown function DUF707: LOC100384527, A0A1D6N350, B4FFC3_MAIZE, K7UB79_MAIZE, K7V7C0_MAIZE
Mitochondrial glycoprotein, and Solute carrier family 35: A0A1D6GTK8, A0A1D6GTK9, A0A1D6GTL0, A0A1D6JFZ5, A0A1D6LPD5, A0A1D6MLK3, Cl34132_1b, Cl19095_1(597), B6TJH8_MAIZE, B6TKL5_MAIZE
Solute carrier family 35, and Mitochondrial glycoprotein: A0A1D6GTK8, A0A1D6GTL0, Cl34132_1b, B6TJH8_MAIZE, B6TKL5_MAIZE
Mitochondrial glycoprotein, and Solute carrier family 35: A0A1D6GTK9, A0A1D6JFZ5, A0A1D6LPD5, A0A1D6MLK3, Cl19095_1(597)
Mixed, incl. Protein of unknown function DUF620, and Regulation of anthocyanin biosynthetic process: A0A1D6F5F4, A0A1D6HAJ4, A0A1D6J4P1, LOC107548105, Umc2185, LOC103652847, A0A1D6QMC5, B4FQD6_MAIZE, C0HHH5_MAIZE, K7VCN3_MAIZE
Protein of unknown function DUF620, and Regulation of anthocyanin biosynthetic process: A0A1D6HAJ4, LOC107548105, Umc2185, LOC103652847, K7VCN3_MAIZE
Mostly uncharacterized, incl. CASP-like protein 5, and THH1/TOM1/TOM3: A0A1D6E9W9, A0A1D6EAB0, A0A1D6ERQ7, Pco146901, LOC100278156, A0A1D6GBI0, A0A1D6GH73, LOC103625996, A0A1D6GRX3, LOC118472062, A0A1D6H8W4, LOC100277929, A0A1D6HP73, A0A1D6HW85, LOC103632299, A0A1D6I6H6, A0A1D6IHU0, A0A1D6IXZ4, A0A1D6JRM5, A0A1D6JXD6, A0A1D6JXV0, A0A1D6K7K1, A0A1D6K801, LOC100283575, A0A1D6KL46, A0A1D6KZ32, A0A1D6L1Q4, A0A1D6L6Z5, A0A1D6LQI6, A0A1D6MLW7, A0A1D6MVM1, A0A1D6NC61, A0A1D6PKY2, A0A1D6Q9S2, A0A1D6QJ32, B4FBN4_MAIZE, Cl41174_1d, CSPLK_MAIZE, B4FR82_MAIZE, B4FT05_MAIZE, B4FVV5_MAIZE, B4FZ91_MAIZE, Csu948, B6SJG8_MAIZE, Umc2524, B6T629_MAIZE, B6T8G2_MAIZE, B8A0L1_MAIZE, C0HGS8_MAIZE, IDP125, C0PKM7_MAIZE, CNR9, K7USS0_MAIZE, Cap1, K7VQ87_MAIZE, K7VTK2_MAIZE, CSPLL_MAIZE, CSPLM_MAIZE, CSPLO_MAIZE, expB6
Mixed, incl. CASP-like protein 5, and Phosphatidylinositol 3- and 4-kinase: A0A1D6E9W9, A0A1D6EAB0, A0A1D6ERQ7, Pco146901, LOC100278156, A0A1D6GH73, A0A1D6GRX3, LOC100277929, A0A1D6HP73, A0A1D6HW85, A0A1D6I6H6, A0A1D6IHU0, A0A1D6IXZ4, A0A1D6JRM5, A0A1D6JXD6, A0A1D6JXV0, LOC100283575, A0A1D6KL46, A0A1D6KZ32, A0A1D6LQI6, A0A1D6NC61, A0A1D6Q9S2, A0A1D6QJ32, Cl41174_1d, CSPLK_MAIZE, Csu948, Umc2524, B6T8G2_MAIZE, IDP125, K7USS0_MAIZE, K7VTK2_MAIZE, CSPLL_MAIZE, CSPLM_MAIZE, CSPLO_MAIZE
Mixed, incl. CASP-like protein 5, and RAB6-interacting golgin: A0A1D6E9W9, Pco146901, LOC100278156, A0A1D6GH73, LOC100277929, A0A1D6HP73, A0A1D6IHU0, A0A1D6JRM5, A0A1D6JXD6, LOC100283575, A0A1D6KL46, A0A1D6KZ32, A0A1D6LQI6, A0A1D6NC61, Cl41174_1d, Csu948, Umc2524, B6T8G2_MAIZE, IDP125, K7USS0_MAIZE, CSPLM_MAIZE, CSPLO_MAIZE
Mixed, incl. CASP-like protein 5, and Optic atrophy 3-like: Pco146901, LOC100278156, A0A1D6GH73, A0A1D6HP73, A0A1D6JRM5, A0A1D6JXD6, LOC100283575, A0A1D6KL46, A0A1D6KZ32, A0A1D6NC61, Umc2524, IDP125, K7USS0_MAIZE, CSPLM_MAIZE, CSPLO_MAIZE
Mixed, incl. Optic atrophy 3-like, and Choline transporter-like: LOC100278156, A0A1D6GH73, A0A1D6HP73, A0A1D6JRM5, A0A1D6JXD6, A0A1D6KL46, A0A1D6KZ32, A0A1D6NC61, Umc2524, IDP125
Mixed, incl. Optic atrophy 3-like, and Choline transporter-like: LOC100278156, A0A1D6GH73, A0A1D6HP73, A0A1D6KL46, IDP125
Phosphatidylinositol 3- and 4-kinase, and EF-hand domain: A0A1D6ERQ7, A0A1D6I6H6, A0A1D6IXZ4, A0A1D6JXV0, A0A1D6Q9S2
Mixed, incl. THH1/TOM1/TOM3, and Glycosyl hydrolase family 10: A0A1D6GBI0, LOC103625996, LOC118472062, A0A1D6H8W4, LOC103632299, A0A1D6K7K1, A0A1D6K801, A0A1D6L1Q4, A0A1D6L6Z5, A0A1D6MLW7, A0A1D6MVM1, A0A1D6PKY2, B4FBN4_MAIZE, B4FR82_MAIZE, B4FT05_MAIZE, B4FVV5_MAIZE, B4FZ91_MAIZE, B6SJG8_MAIZE, B6T629_MAIZE, B8A0L1_MAIZE, C0HGS8_MAIZE, C0PKM7_MAIZE, CNR9, Cap1, K7VQ87_MAIZE, expB6
Mixed, incl. THH1/TOM1/TOM3, and Glycosyl hydrolase family 10: A0A1D6GBI0, LOC103625996, LOC118472062, A0A1D6H8W4, LOC103632299, A0A1D6K7K1, A0A1D6L1Q4, A0A1D6L6Z5, A0A1D6MLW7, A0A1D6MVM1, A0A1D6PKY2, B4FT05_MAIZE, B4FVV5_MAIZE, B4FZ91_MAIZE, B6SJG8_MAIZE, B8A0L1_MAIZE, C0HGS8_MAIZE, C0PKM7_MAIZE
Mixed, incl. THH1/TOM1/TOM3, and Positive regulation of long-day photoperiodism, flowering: A0A1D6GBI0, LOC118472062, A0A1D6K7K1, A0A1D6L1Q4, A0A1D6L6Z5, A0A1D6MVM1, A0A1D6PKY2, B4FT05_MAIZE, B4FVV5_MAIZE, B6SJG8_MAIZE, B8A0L1_MAIZE, C0HGS8_MAIZE
THH1/TOM1/TOM3, and Response to zinc ion: LOC118472062, A0A1D6PKY2, B4FT05_MAIZE, B4FVV5_MAIZE, B8A0L1_MAIZE, C0HGS8_MAIZE
Glycosyl hydrolase family 10: LOC103625996, A0A1D6H8W4, A0A1D6MLW7, B4FZ91_MAIZE, C0PKM7_MAIZE
SERRATE/Ars2, and NCBP2, RNA recognition motif: Gpm911, A0A1D6KJI7, A0A1D6P5P8, B7ZXU2_MAIZE, Cl26374_1
Mixed, incl. Potassium channel, and Haloacid dehalogenase-like hydrolase: A0A1D6K801, B4FBN4_MAIZE, CNR9, Cap1, K7VQ87_MAIZE
Mixed, incl. Viral genome replication, and Chloroquine-resistance transporter-like: A0A1D6JLA7, A0A1D6P6M8, A0A1D6P6N2, A0A1D6PI86, A0A1D6PVV8, B6TGV7_MAIZE, B7ZYE1_MAIZE, TIDP3440, K7UST2_MAIZE, K7VCW6_MAIZE
Viral genome replication: A0A1D6P6M8, A0A1D6P6N2, A0A1D6PVV8, B6TGV7_MAIZE, B7ZYE1_MAIZE
Mixed, incl. Aminopeptidase, and Ubiquitin-protein ligase E3A/B/C-like: A0A1D6EAL8, A0A1D6ESQ0, A0A1D6GKE4, A0A1D6GWL8, A0A1D6H496, A0A1D6I824, A0A1D6IUT6, A0A1D6KWS6, A0A1D6LQE6, A0A1D6LVW0, A0A1D6M549, A0A1D6MQ83, A0A1D6MTK4, LOC100278343, IDP760, A0A1D6P489, A0A1D6QE31, B4FF73_MAIZE, B4FUW7_MAIZE, Pco129008, Pco082600, Pco095480, B6TT96_MAIZE, C0PP99_MAIZE
Mixed, incl. Aminopeptidase, and Ubiquitin-protein ligase E3A/B/C-like: A0A1D6EAL8, A0A1D6GKE4, A0A1D6GWL8, A0A1D6H496, A0A1D6KWS6, A0A1D6LQE6, A0A1D6LVW0, A0A1D6M549, A0A1D6MQ83, LOC100278343, IDP760, A0A1D6QE31, B4FF73_MAIZE, B4FUW7_MAIZE, Pco082600, B6TT96_MAIZE, C0PP99_MAIZE
Mostly uncharacterized, incl. Ubiquitin-protein ligase E3A/B/C-like, and Regulation of glucose mediated signaling pathway: A0A1D6EAL8, A0A1D6GKE4, A0A1D6KWS6, A0A1D6LQE6, A0A1D6LVW0, A0A1D6M549, IDP760, A0A1D6QE31, B4FF73_MAIZE, B4FUW7_MAIZE, Pco082600, B6TT96_MAIZE
Mixed, incl. Ubiquitin-protein ligase E3A/B/C-like, and Regulation of glucose mediated signaling pathway: A0A1D6GKE4, A0A1D6KWS6, A0A1D6QE31, B4FF73_MAIZE, B4FUW7_MAIZE, B6TT96_MAIZE
Mixed, incl. Bax inhibitor 1-related, and Peptidase family M48: EREB189, EREB95, EREB74, LOC100382166, A0A1D6ED85, LOC109944572, A0A1D6EM70, LOC103647388, A0A1D6F7R6, A0A1D6FHQ3, A0A1D6FIB1, A0A1D6FJQ7, A0A1D6GFL3, LOC103625926, A0A1D6H4R6, LOC103626905, A0A1D6HKL5, A0A1D6HTI7, A0A1D6I8G2, Pco115876, A0A1D6IQW1, A0A1D6IXM8, A0A1D6JBB8, A0A1D6JNT4, A0A1D6KVK9, LOC103643997, A0A1D6L7L2, A0A1D6LI78, LOC542037, A0A1D6N3H6, A0A1D6N9H8, A0A1D6NRU1, A0A1D6PGX4, A0A1D6PVN4, A0A1D6Q2Z0, A0A1D6QL59, A0A1D6QMN0, A0A1D6QU60, Cl46173_1, NTGP5, OBAP1A, B4FGJ5_MAIZE, B4FIZ0_MAIZE, B4FQR2_MAIZE, B4FU42_MAIZE, B4FXT7_MAIZE, DL1, B6TIY8_MAIZE, Csu240, Pco081379(93), C0PI58_MAIZE, C4J515_MAIZE, C4J874_MAIZE, K7UNN8_MAIZE, K7UQS7_MAIZE, K7UT74_MAIZE, K7VGP2_MAIZE, Gz27, ZEB1_MAIZE
Mixed, incl. Bax inhibitor 1-related, and Peptidase family M48: EREB189, EREB95, EREB74, A0A1D6ED85, LOC109944572, A0A1D6EM70, A0A1D6FHQ3, A0A1D6FIB1, A0A1D6FJQ7, A0A1D6GFL3, LOC103625926, LOC103626905, A0A1D6HTI7, Pco115876, A0A1D6IQW1, A0A1D6IXM8, A0A1D6JBB8, A0A1D6JNT4, A0A1D6KVK9, LOC103643997, A0A1D6L7L2, A0A1D6LI78, LOC542037, A0A1D6N3H6, A0A1D6PGX4, A0A1D6PVN4, A0A1D6QL59, A0A1D6QMN0, A0A1D6QU60, Cl46173_1, OBAP1A, B4FGJ5_MAIZE, B4FIZ0_MAIZE, B4FQR2_MAIZE, B4FXT7_MAIZE, DL1, B6TIY8_MAIZE, Csu240, C4J874_MAIZE, K7UNN8_MAIZE, K7UQS7_MAIZE, K7UT74_MAIZE, K7VGP2_MAIZE, Gz27, ZEB1_MAIZE
Mixed, incl. Bax inhibitor 1-related, and Peptidase family M48: EREB189, EREB95, EREB74, LOC109944572, A0A1D6EM70, A0A1D6FHQ3, A0A1D6FIB1, A0A1D6GFL3, LOC103625926, A0A1D6HTI7, Pco115876, A0A1D6IQW1, A0A1D6IXM8, A0A1D6JBB8, A0A1D6JNT4, A0A1D6KVK9, LOC103643997, A0A1D6L7L2, A0A1D6LI78, LOC542037, A0A1D6N3H6, A0A1D6PGX4, A0A1D6PVN4, A0A1D6QL59, A0A1D6QMN0, A0A1D6QU60, Cl46173_1, OBAP1A, B4FGJ5_MAIZE, B4FIZ0_MAIZE, B4FXT7_MAIZE, DL1, B6TIY8_MAIZE, C4J874_MAIZE, K7UNN8_MAIZE, K7UQS7_MAIZE, K7UT74_MAIZE, K7VGP2_MAIZE, Gz27, ZEB1_MAIZE
Mixed, incl. Bax inhibitor 1-related, and Peptidase family M48: EREB95, A0A1D6EM70, A0A1D6FHQ3, A0A1D6FIB1, A0A1D6GFL3, A0A1D6HTI7, Pco115876, A0A1D6IQW1, A0A1D6IXM8, A0A1D6JBB8, A0A1D6KVK9, LOC103643997, A0A1D6L7L2, A0A1D6LI78, LOC542037, A0A1D6N3H6, A0A1D6PGX4, A0A1D6PVN4, A0A1D6QL59, A0A1D6QMN0, A0A1D6QU60, Cl46173_1, OBAP1A, B4FGJ5_MAIZE, B4FIZ0_MAIZE, B4FXT7_MAIZE, DL1, B6TIY8_MAIZE, C4J874_MAIZE, K7UQS7_MAIZE, K7UT74_MAIZE, K7VGP2_MAIZE, Gz27, ZEB1_MAIZE
Mixed, incl. Bax inhibitor 1-related, and Peptidase family M48: A0A1D6EM70, A0A1D6FHQ3, A0A1D6GFL3, A0A1D6HTI7, Pco115876, A0A1D6IXM8, A0A1D6JBB8, A0A1D6KVK9, LOC103643997, A0A1D6L7L2, A0A1D6LI78, LOC542037, A0A1D6QL59, A0A1D6QMN0, A0A1D6QU60, Cl46173_1, B4FIZ0_MAIZE, B4FXT7_MAIZE, K7UQS7_MAIZE
Peptidase family M48, and Bax inhibitor 1-related: A0A1D6EM70, A0A1D6FHQ3, A0A1D6GFL3, A0A1D6HTI7, A0A1D6IXM8, A0A1D6JBB8, A0A1D6KVK9, LOC103643997, A0A1D6L7L2, A0A1D6LI78, LOC542037, A0A1D6QMN0, B4FIZ0_MAIZE, K7UQS7_MAIZE
Bax inhibitor 1-related, and Peptidase family M48: A0A1D6EM70, LOC103643997, A0A1D6L7L2, A0A1D6QMN0, K7UQS7_MAIZE
Peptidase family M48, and Bax inhibitor 1-related: A0A1D6FHQ3, A0A1D6GFL3, A0A1D6IXM8, A0A1D6KVK9, A0A1D6LI78
